Valine, leucine and isoleucine degradation - Polynucleobacter arcticus
KEGG pathway pard00280
Organism: Polynucleobacter arcticus (Prokaryotes > Bacteria > Betaproteobacteria > Polynucleobacter)
Derived from the reference map by orthology, which does not show that the pathway is active here.
Class: Metabolism > Amino acid metabolism

Propanoyl-CoA metabolism, propanoyl-CoA => succinyl-CoA (module M00741, partly present)
1) Propanoyl-CoA => (S)-Methylmalonyl-CoA. ATP + Propanoyl-CoA + HCO3- <=> ADP + Orthophosphate + (S)-Methylmalonyl-CoA (R01859, EC 6.4.1.3). Catalysed by propionyl-CoA carboxylase alpha subunit: accC (DN92_05735); propionyl-CoA carboxylase beta subunit: DN92_05740.
2) (S)-Methylmalonyl-CoA <=> (R)-Methylmalonyl-CoA. Reaction R02765. No gene is listed for this step.
3) (R)-Methylmalonyl-CoA <=> Succinyl-CoA (R00833, EC 5.4.99.2). Catalysed by methylmalonyl-CoA mutase: DN92_05750.

Further reactions
- L-Leucine <=> 4-Methyl-2-oxopentanoate. L-Leucine + 2-Oxoglutarate <=> 4-Methyl-2-oxopentanoate + L-Glutamate (R01090, EC 2.6.1.42). Catalysed by branched-chain amino acid aminotransferase: DN92_09335.
- Enzyme N6-(dihydrolipoyl)lysine => Enzyme N6-(lipoyl)lysine. Enzyme N6-(dihydrolipoyl)lysine + NAD+ <=> Enzyme N6-(lipoyl)lysine + NADH + H+ (R07618, EC 1.8.1.4). Catalysed by dihydrolipoyl dehydrogenase: lpdA (DN92_05150), lpdA (DN92_06025).
- 3-Methylbutanoyl-CoA => 3-Methylcrotonyl-CoA. 3-Methylbutanoyl-CoA + FAD <=> 3-Methylcrotonyl-CoA + FADH2 (R04095, EC 1.3.8.7). Catalysed by acyl-CoA dehydrogenase: DN92_07000.
- (S)-2-Methylbutanoyl-CoA => 2-Methylbut-2-enoyl-CoA. (S)-2-Methylbutanoyl-CoA + Acceptor <=> 2-Methylbut-2-enoyl-CoA + Reduced acceptor (R03172, EC 1.3.8.7). Catalysed by acyl-CoA dehydrogenase: DN92_07000.
- 2-Methylbut-2-enoyl-CoA => (2S,3S)-3-Hydroxy-2-methylbutanoyl-CoA. (2S,3S)-3-Hydroxy-2-methylbutanoyl-CoA <=> 2-Methylbut-2-enoyl-CoA + H2O (R04204, EC 4.2.1.17). Catalysed by enoyl-CoA hydratase: DN92_00780.
- Acetyl-CoA <=> Acetoacetyl-CoA. 2 Acetyl-CoA <=> CoA + Acetoacetyl-CoA (R00238, EC 2.3.1.9). Catalysed by acetyl-CoA C-acetyltransferase: DN92_05665.
- 2-Methylpropanoyl-CoA => 2-Methylprop-2-enoyl-CoA. 2-Methylpropanoyl-CoA + Acceptor <=> 2-Methylprop-2-enoyl-CoA + Reduced acceptor (R02661, EC 1.3.8.7). Catalysed by acyl-CoA dehydrogenase: DN92_07000.
- 2-Methylprop-2-enoyl-CoA => (S)-3-Hydroxyisobutyryl-CoA. 2-Methylprop-2-enoyl-CoA + H2O <=> (S)-3-Hydroxyisobutyryl-CoA (R04224, EC 4.2.1.17). Catalysed by enoyl-CoA hydratase: DN92_00780.
- (S)-3-Hydroxyisobutyrate <=> (S)-Methylmalonate semialdehyde. (S)-3-Hydroxyisobutyrate + NAD+ <=> (S)-Methylmalonate semialdehyde + NADH + H+ (R05066, EC 1.1.1.31). Catalysed by 3-hydroxyisobutyrate dehydrogenase: mmsB (DN92_06855).
- (S)-Methylmalonate semialdehyde => Methylmalonate. (S)-Methylmalonate semialdehyde + NAD+ + H2O <=> Methylmalonate + NADH + H+ (R03869, EC 1.2.1.3). Catalysed by aldehyde dehydrogenase (NAD+): DN92_08805.
- Methylmalonate => (R)-Methylmalonyl-CoA. Methylmalonate + CoA + ATP <=> (R)-Methylmalonyl-CoA + AMP + Diphosphate (R03383, EC 6.2.1.-). Catalysed by malonyl-CoA/methylmalonyl-CoA synthetase: DN92_02640.
- 3-Methylcrotonyl-CoA <=> 3-Hydroxyisovaleryl-CoA. 3-Hydroxyisovaleryl-CoA <=> 3-Methylcrotonyl-CoA + H2O (R04137, EC 4.2.1.17). Catalysed by enoyl-CoA hydratase: DN92_00780.
- Acetoacetate <=> Acetoacetyl-CoA. Succinyl-CoA + Acetoacetate <=> Succinate + Acetoacetyl-CoA (R00410, EC 2.8.3.5). Catalysed by 3-oxoacid CoA-transferase subunit A: DN92_06120; 3-oxoacid CoA-transferase subunit B: DN92_06115.
- L-Valine <=> 3-Methyl-2-oxobutanoic acid. L-Valine + 2-Oxoglutarate <=> 3-Methyl-2-oxobutanoic acid + L-Glutamate (R01214, EC 2.6.1.42). Catalysed by branched-chain amino acid aminotransferase: DN92_09335.
- 2-Methyl-3-oxopropanoate => Propanoyl-CoA. 2-Methyl-3-oxopropanoate + CoA + NAD+ <=> Propanoyl-CoA + CO2 + NADH + H+ (R00922, EC 1.2.1.27). Catalysed by malonate-semialdehyde dehydrogenase (acetylating) / methylmalonate-semialdehyde dehydrogenase: mmsA (DN92_04670).
- L-Isoleucine <=> (S)-3-Methyl-2-oxopentanoic acid. L-Isoleucine + 2-Oxoglutarate <=> (S)-3-Methyl-2-oxopentanoic acid + L-Glutamate (R02199, EC 2.6.1.42). Catalysed by branched-chain amino acid aminotransferase: DN92_09335.
- L-3-Aminoisobutanoate <=> (S)-Methylmalonate semialdehyde. L-Alanine + (S)-Methylmalonate semialdehyde <=> Pyruvate + L-3-Aminoisobutanoate (R04187, EC 2.6.1.18). Catalysed by beta-alanine--pyruvate transaminase: DN92_04055.
